Isopentenyl diphosphate biosynthesis via DXP pathway in Secundilactobacillus mixtipabuli

Class: Isoprenoid biosynthesis. Proteins placed by automatic annotation (unreviewed entries).

Sub-pathway: isopentenyl diphosphate from 1-deoxy-D-xylulose 5-phosphate
Step 3 of 6: 4-(cytidine 5'-diphospho)-2-C-methyl-D-erythritol kinase (EC 2.7.1.148). Genes: ispE (IWT30_02282, A0A1Z5IF43)
  4-CDP-2-C-methyl-D-erythritol + ATP = 4-CDP-2-C-methyl-D-erythritol 2-phosphate + ADP + H(+) [RHEA:18437]
